MapMan bin: Protein homeostasis > ubiquitin-proteasome system > ubiquitin-fold protein deconjugation > SUMO deconjugation
Species: Lupinus albus
Database: MapMan bin assignment (PLAZA 5.0)
Identifier: 19.2.3.2
Parent bin: Protein homeostasis > ubiquitin-proteasome system > ubiquitin-fold protein deconjugation
Child terms with annotated genes: Protein homeostasis > ubiquitin-proteasome system > ubiquitin-fold protein deconjugation > SUMO deconjugation > protease (ELS) (3); Protein homeostasis > ubiquitin-proteasome system > ubiquitin-fold protein deconjugation > SUMO deconjugation > protease (SPF) (3); Protein homeostasis > ubiquitin-proteasome system > ubiquitin-fold protein deconjugation > SUMO deconjugation > protease (OTS) (1); Protein homeostasis > ubiquitin-proteasome system > ubiquitin-fold protein deconjugation > SUMO deconjugation > peptidase (DeSI) (2)

Protein homeostasis > ubiquitin-proteasome system > ubiquitin-fold protein deconjugation > SUMO deconjugation > protease (ELS) (3):
- Lalb_Chr07g0177741
- Lalb_Chr18g0051661
- Lalb_Chr20g0114601

Protein homeostasis > ubiquitin-proteasome system > ubiquitin-fold protein deconjugation > SUMO deconjugation > protease (SPF) (3):
Lalb_Chr18g0060411, Lalb_Chr11g0065021, Lalb_Chr08g0242481

Protein homeostasis > ubiquitin-proteasome system > ubiquitin-fold protein deconjugation > SUMO deconjugation > protease (OTS) (1):
Lalb_Chr09g0335011

Protein homeostasis > ubiquitin-proteasome system > ubiquitin-fold protein deconjugation > SUMO deconjugation > peptidase (DeSI) (2):
- Lalb_Chr01g0022371
- Lalb_Chr03g0041791
